16S rRNA modification in Williamsoniiplasma luminosum PIMN-1

Genome GCF_002803985.1 (Mycoplasmota); 10 of 16 orthologous groups present.

- RsmA, 16S rRNA A1518 and A1519 N6-dimethyltransferase RsmA/KsgA/DIM1 (COG0030; EC 2.1.1.182): ELUMI_RS00920 (WP_025734290.1, 270 aa)
  adenosine(1518)/adenosine(1519) in 16S rRNA + 4 S-adenosyl-L-methionine = N(6)-dimethyladenosine(1518)/N(6)-dimethyladenosine(1519) in 16S rRNA + 4 S-adenosyl-L-homocysteine + 4 H(+)
- RsmB, 16S rRNA C967 or C1407 C5-methylase, RsmB/RsmF family (COG0144; EC 2.1.1.176): ELUMI_RS01825 (WP_035018746.1, 425 aa)
  cytidine(967) in 16S rRNA + S-adenosyl-L-methionine = 5-methylcytidine(967) in 16S rRNA + S-adenosyl-L-homocysteine + H(+)
- RsmD, 16S rRNA G966 N2-methylase RsmD (COG0742; EC 2.1.1.171): ELUMI_RS01815 (WP_025734101.1, 189 aa)
  guanosine(966) in 16S rRNA + S-adenosyl-L-methionine = N(2)-methylguanosine(966) in 16S rRNA + S-adenosyl-L-homocysteine + H(+)
- RsmE, 16S rRNA U1498 N3-methylase RsmE (COG1385; EC 2.1.1.193): ELUMI_RS01590 (WP_025734060.1, 238 aa)
  uridine(1498) in 16S rRNA + S-adenosyl-L-methionine = N(3)-methyluridine(1498) in 16S rRNA + S-adenosyl-L-homocysteine + H(+)
- RsmG, 16S rRNA G527 N7-methylase RsmG (COG0357; EC 2.1.1.170): ELUMI_RS01160 (WP_025734456.1, 234 aa)
  guanosine(527) in 16S rRNA + S-adenosyl-L-methionine = N(7)-methylguanosine(527) in 16S rRNA + S-adenosyl-L-homocysteine
- RmsH, 16S rRNA C1402 N4-methylase RsmH (COG0275; EC 2.1.1.199): ELUMI_RS02240 (WP_025734370.1, 308 aa)
  cytidine(1402) in 16S rRNA + S-adenosyl-L-methionine = N(4)-methylcytidine(1402) in 16S rRNA + S-adenosyl-L-homocysteine + H(+)
- RsmI, 16S rRNA C1402 (ribose-2'-O) methylase RsmI (COG0313; EC 2.1.1.198): ELUMI_RS03905 (WP_025734620.1, 295 aa)
  cytidine(1402) in 16S rRNA + S-adenosyl-L-methionine = 2'-O-methylcytidine(1402) in 16S rRNA + S-adenosyl-L-homocysteine + H(+)
- RimM, 16S rRNA maturation factor RimM (COG0806): ELUMI_RS03620 (WP_025734581.1, 163 aa)
- RsuA, 16S rRNA U516 or 23S rRNA U2605 pseudouridylate synthase RsuA (COG1187; EC 5.4.99.19): ELUMI_RS03810 (WP_025734638.1, 252 aa)
  uridine(516) in 16S rRNA = pseudouridine(516) in 16S rRNA
- YbeY, 16S rRNA maturation RNase YbeY (COG0319): ELUMI_RS03320 (WP_025734180.1, 169 aa)
Not found in this genome: RsmC (COG2813), IMP4 (COG2136), Nop10 (COG2260), Tsr3 (COG2042), GAR1 (COG3277), RlmE (COG0293)
